fatty acid beta-oxidation I in Cladosiphon okamuranus
Subsystem of cokagem C.okamuranus carotenoid curated, a genome-scale metabolic model of Cladosiphon okamuranus. It holds 6 reactions and 42 genes.

1. 2,3,4-saturated fatty acyl-CoA synthetase
   a 2,3,4-saturated fatty acid + ATP + CoA -> a 2,3,4-saturated fatty acyl CoA + diphosphate + AMP  (cytosol)
   Genes: (g7072.t1) or (g16711.t1) or (g17549.t1) or (g10473.t1) or (g7800.t1)

2. acyl-CoA dehydrogenase
   a 2,3,4-saturated fatty acyl CoA + H+ + an oxidized electron-transfer flavoprotein -> a (2E)-alkan-2-enoyl-CoA + a reduced electron-transfer flavoprotein  (cytosol)
   Genes: (g7768.t1) or (g17693.t2) or (g17693.t1) or (g18806.t1) or (g18806.t3) or (g18806.t2) or (g3624.t1) or (g4926.t1) or (g13119.t1) or (g7974.t1) or (g7974.t2) or (g13364.t1) or (g5605.t1) or (g17510.t1) or (g3330.t1) or (g5859.t1) or (g5859.t2)

3. Δ3-cis-Δ2-trans-enoyl-CoA isomerase
   a (3Z)-alkan-3-enoyl-CoA <-> a (2E)-alkan-2-enoyl-CoA  (cytosol)
   Genes: (g4522.t1) or (g3371.t1) or (g8096.t1) or (g3370.t1)

4. enoyl-CoA hydratase
   a (2E)-alkan-2-enoyl-CoA + H2O -> a (3S)-3-hydroxyacyl-CoA  (cytosol)
   Genes: (g14423.t1) or (g7189.t1) or (g3371.t1) or (g10495.t1) or (g10495.t2) or (g13924.t1) or (g15746.t1) or (g3370.t1) or (g10722.t1) or (g13924.t2)

5. 3-hydroxyacyl-CoA dehydrogenase
   a (3S)-3-hydroxyacyl-CoA + NAD+ -> NADH + a 3-oxoacyl-CoA + H+  (cytosol)
   Genes: (g3371.t1) or (g12553.t1) or (g3527.t1) or (g7899.t1) or (g17267.t1) or (g14423.t1) or (g10833.t1) or (g10495.t1) or (g10495.t2) or (g3370.t1)

6. 3-ketoacyl-CoA thiolase
   CoA + a 3-oxoacyl-CoA -> a 2,3,4-saturated fatty acyl CoA + acetyl-CoA  (cytosol)
   Genes: (g14099.t1) or (g17267.t1) or (g13201.t1) or (g7984.t1)

Genes: g7768.t1, g17693.t2, g17693.t1, g18806.t1, g18806.t3, g18806.t2, g3624.t1, g4926.t1, g13119.t1, g7974.t1, g7974.t2, g13364.t1, g5605.t1, g17510.t1, g3330.t1, g5859.t1, g5859.t2, g7072.t1, g16711.t1, g17549.t1, g10473.t1, g7800.t1, g4522.t1, g3371.t1, g8096.t1, g3370.t1, g14423.t1, g7189.t1, g10495.t1, g10495.t2, g13924.t1, g15746.t1, g10722.t1, g13924.t2, g14099.t1, g17267.t1, g13201.t1, g7984.t1, g12553.t1, g3527.t1, g7899.t1, g10833.t1